# Coenzyme metabolism > iron-sulfur cluster assembly machinery

Organism: Malus domestica
Source: MapMan bin assignment (PLAZA 5.0)

Coenzyme metabolism > iron-sulfur cluster assembly machinery > plastidial SUF system (20):
- MD09G1232600
- MD11G1039000
- MD17G1279000
- MD15G1189200
- MD02G1261200
- MD15G1331200
- MD13G1098500
- MD16G1254100
- MD15G1421300
- MD16G1099500
- MD08G1235500
- MD05G1344000
- MD16G1254000
- MD06G1164800
- MD15G1045100
- MD14G1170100
- MD15G1433600
- MD08G1049500
- MD15G1343100
- MD08G1240400

Coenzyme metabolism > iron-sulfur cluster assembly machinery > mitochondrial ISC system (34):
MD00G1156500, MD02G1057100, MD03G1047300, MD03G1171600, MD04G1028700, MD04G1079500, MD05G1049700, MD05G1097000, MD05G1203400, MD06G1173200, MD08G1088600, MD09G1062400, MD09G1099400, MD09G1176800, MD10G1056800, MD10G1103100, MD10G1190700, MD11G1049800, MD12G1000100, MD12G1035500, MD12G1044000, MD13G1211600, MD13G1211700, MD14G1000700, MD14G1022300,
MD14G1043000, MD14G1077900, MD14G1179700, MD15G1191500, MD15G1191600, MD15G1303800, MD17G1087700, MD17G1150000, MD17G1201200

Coenzyme metabolism > iron-sulfur cluster assembly machinery > cytosolic CIA system (15):
MD00G1058500 MD02G1148000 MD03G1162900 MD09G1017000 MD09G1087200 MD09G1202800 MD10G1336400 MD11G1178900 MD12G1035900 MD12G1122800 MD13G1007600 MD13G1284400 MD14G1022600 MD16G1000500 MD17G1017500

Coenzyme metabolism > iron-sulfur cluster assembly machinery > plastid-to-cytosol iron-sulfur cluster transfer (1):
MD01G1187500

Identifier: 7.11
Parent bin: Coenzyme metabolism
Child terms with annotated genes: Coenzyme metabolism > iron-sulfur cluster assembly machinery > plastidial SUF system (20); Coenzyme metabolism > iron-sulfur cluster assembly machinery > mitochondrial ISC system (34); Coenzyme metabolism > iron-sulfur cluster assembly machinery > cytosolic CIA system (15); Coenzyme metabolism > iron-sulfur cluster assembly machinery > plastid-to-cytosol iron-sulfur cluster transfer (1)
